One subsystem of eciYali (ecModels, model), a genome-scale metabolic model of Yarrowia lipolytica CLIB122: 34 reactions and 27 genes.

- 2-oxoglutarate + gamma-aminobutyrate + 1.8038e-05 prot_Q6C5G6 → L-glutamate + succinic semialdehyde in the cytoplasm. 4-aminobutyrate transaminase (No1), encoded by YALI0E18238g.
- acetate + ATP + coenzyme A + 2.9551e-08 prot_Q6C2Q5 → acetyl-CoA + AMP + diphosphate in the cytoplasm. acetyl-CoA synthetase (No1), encoded by YALI0F05962g.
- 2 acetyl-CoA + 3.0864e-07 prot_Q6L8K7 → acetoacetyl-CoA + coenzyme A in the cytoplasm. acetyl-CoA C-acetyltransferase (No1), encoded by YALI0E11099g.
- acetyl-CoA + ATP + bicarbonate + 7.716e-10 prot_Q6CC91 + 7.716e-10 prot_Q6C416 → ADP + H+ + malonyl-CoA + phosphate in the cytoplasm. acetyl-CoA carboxylase, reaction (No1), encoded by YALI0E30591g and YALI0C11407g.
- acetate [mitochondrion] + ATP [mitochondrion] + coenzyme A [mitochondrion] + 2.9551e-08 prot_Q6C2Q5 [cytoplasm] → acetyl-CoA [mitochondrion] + AMP [mitochondrion] + diphosphate [mitochondrion]. acetyl-CoA synthetase (No1), encoded by YALI0F05962g.
- 2 acetyl-CoA [mitochondrion] + 3.0864e-07 prot_Q6L8K7 [cytoplasm] → acetoacetyl-CoA [mitochondrion] + coenzyme A [mitochondrion]. acetyl-CoA C-acetyltransferase (No1), encoded by YALI0E11099g.
- acetyl-CoA [mitochondrion] + ATP [mitochondrion] + bicarbonate [mitochondrion] + 2.354e-05 prot_Q6CC91 [cytoplasm] → ADP [mitochondrion] + H+ [mitochondrion] + phosphate [mitochondrion] + malonyl-CoA [mitochondrion]. acetyl-Coa carboxylase (No1), encoded by YALI0C11407g.
- ATP [nucleus] + coenzyme A [nucleus] + acetate [nucleus] + 2.9551e-08 prot_Q6C2Q5 [cytoplasm] → acetyl-CoA [nucleus] + AMP [nucleus] + diphosphate [nucleus]. acetyl-CoA synthetase nuclear (No1), encoded by YALI0F05962g.
- L-glycine [mitochondrion] + NAD [mitochondrion] + THF [mitochondrion] + 3.0899e-07 prot_Q6C340 [cytoplasm] + 3.0899e-07 prot_Q6C7J7 [cytoplasm] + 3.0899e-07 prot_Q6C8C6 [cytoplasm] + 3.0899e-07 prot_Q6CHE0 [cytoplasm] → 5,10-methylenetetrahydrofolate [mitochondrion] + ammonium [mitochondrion] + carbon dioxide [mitochondrion] + NADH [mitochondrion]. glycine cleavage system (No1), encoded by YALI0E00242g and YALI0F02849g and YALI0D20768g and YALI0A09856g.
- H+ + methylglyoxal + NADPH → pmet_y000688 in the cytoplasm. L-lactaldehyde:NADP+ 1-oxidoreductase (arm), encoded by YALI0B08052g or YALI0C20251g or YALI0D07062g or YALI0D07634g or YALI0D08778g or YALI0D11616g or YALI0D12386g or YALI0F09097g or YALI0F24937g.
- pmet_y000688 + 6.8979e-06 prot_Q6CFD7 → (S)-lactaldehyde + NADP(+) in the cytoplasm. L-lactaldehyde:NADP+ 1-oxidoreductase (No1), encoded by YALI0B08052g.
- pmet_y000688 + 6.8979e-06 prot_Q6CBB9 → (S)-lactaldehyde + NADP(+) in the cytoplasm. L-lactaldehyde:NADP+ 1-oxidoreductase (No2), encoded by YALI0C20251g.
- pmet_y000688 + 6.8979e-06 prot_Q6C9Z8 → (S)-lactaldehyde + NADP(+) in the cytoplasm. L-lactaldehyde:NADP+ 1-oxidoreductase (No3), encoded by YALI0D07062g.
- 6.8979e-06 prot_Q6C9X2 + pmet_y000688 → (S)-lactaldehyde + NADP(+) in the cytoplasm. L-lactaldehyde:NADP+ 1-oxidoreductase (No4), encoded by YALI0D07634g.
- pmet_y000688 + 6.8979e-06 prot_Q6C9S3 → (S)-lactaldehyde + NADP(+) in the cytoplasm. L-lactaldehyde:NADP+ 1-oxidoreductase (No5), encoded by YALI0D08778g.
- pmet_y000688 + 6.8979e-06 prot_Q6C9F5 → (S)-lactaldehyde + NADP(+) in the cytoplasm. L-lactaldehyde:NADP+ 1-oxidoreductase (No6), encoded by YALI0D11616g.
- pmet_y000688 + 6.8979e-06 prot_Q6C9C1 → (S)-lactaldehyde + NADP(+) in the cytoplasm. L-lactaldehyde:NADP+ 1-oxidoreductase (No7), encoded by YALI0D12386g.
- pmet_y000688 + 6.8979e-06 prot_Q6C2C1 → (S)-lactaldehyde + NADP(+) in the cytoplasm. L-lactaldehyde:NADP+ 1-oxidoreductase (No8), encoded by YALI0F09097g.
- pmet_y000688 + 6.8979e-06 prot_Q6C0G5 → (S)-lactaldehyde + NADP(+) in the cytoplasm. L-lactaldehyde:NADP+ 1-oxidoreductase (No9), encoded by YALI0F24937g.
- coenzyme A [mitochondrion] + NAD [mitochondrion] + pyruvate [mitochondrion] + 3.9739e-06 prot_Q6C8C6 [cytoplasm] + 3.9739e-06 prot_Q6C0Y7 [cytoplasm] + 3.9739e-06 prot_Q6C4G4 [cytoplasm] + 3.9739e-06 prot_Q6C812 [cytoplasm] + 3.9739e-06 prot_Q6CF67 [cytoplasm] → acetyl-CoA [mitochondrion] + carbon dioxide [mitochondrion] + NADH [mitochondrion]. pyruvate dehydrogenase (No1), encoded by YALI0E27005g and YALI0F20702g and YALI0D20768g and YALI0B09845g and YALI0D23683g.
- 5,10-methenyl-THF [mitochondrion] + H2O [mitochondrion] + 3.0899e-07 prot_Q6C340 [cytoplasm] + 3.0899e-07 prot_Q6C7J7 [cytoplasm] + 3.0899e-07 prot_Q6C8C6 [cytoplasm] + 3.0899e-07 prot_Q6CHE0 [cytoplasm] → 5-formyltetrahydrofolic acid [mitochondrion] + H+ [mitochondrion]. tetrahydrofolate aminomethyltransferase (No1), encoded by YALI0E00242g and YALI0F02849g and YALI0D20768g and YALI0A09856g.
- 2-methylcitrate [mitochondrion] + 0.00019534 prot_Q6C354 [cytoplasm] → (2S,3R)-3-hydroxybutane-1,2,3-tricarboxylic acid [mitochondrion]. aconitase (No1), encoded by YALI0F02497g.
- (2S,3R)-3-hydroxybutane-1,2,3-tricarboxylic acid [mitochondrion] + 0.00019534 prot_Q6C354 [cytoplasm] → 2-methylcitrate [mitochondrion]. aconitase (reversible) (No1), encoded by YALI0F02497g.
- H+ [mitochondrion] + L-glycine [mitochondrion] + lipoamide [mitochondrion] + 4.2801e-07 prot_Q6C340 [cytoplasm] + 4.2801e-07 prot_Q6C7J7 [cytoplasm] + 4.2801e-07 prot_Q6C8C6 [cytoplasm] + 4.2801e-07 prot_Q6CHE0 [cytoplasm] → carbon dioxide [mitochondrion] + S(8)-aminomethyldihydrolipoamide [mitochondrion]. glycine-cleavage complex (lipoamide) (No1), encoded by YALI0E00242g and YALI0F02849g and YALI0D20768g and YALI0A09856g.
- S(8)-aminomethyldihydrolipoamide [mitochondrion] + THF [mitochondrion] + 3.0899e-07 prot_Q6C340 [cytoplasm] + 3.0899e-07 prot_Q6C7J7 [cytoplasm] + 3.0899e-07 prot_Q6C8C6 [cytoplasm] + 3.0899e-07 prot_Q6CHE0 [cytoplasm] → 5,10-methylenetetrahydrofolate [mitochondrion] + ammonium [mitochondrion] + dihydrolipoamide [mitochondrion]. glycine-cleavage system (lipoamide) (No1), encoded by YALI0E00242g and YALI0F02849g and YALI0D20768g and YALI0A09856g.
- dihydrolipoamide [mitochondrion] + NAD [mitochondrion] + 3.0899e-07 prot_Q6C340 [cytoplasm] + 3.0899e-07 prot_Q6C7J7 [cytoplasm] + 3.0899e-07 prot_Q6C8C6 [cytoplasm] + 3.0899e-07 prot_Q6CHE0 [cytoplasm] → H+ [mitochondrion] + lipoamide [mitochondrion] + NADH [mitochondrion]. glycine-cleavage complex (lipoamide) (No1), encoded by YALI0E00242g and YALI0F02849g and YALI0D20768g and YALI0A09856g.
- 2-oxoglutarate [mitochondrion] + H+ [mitochondrion] + lipoamide [mitochondrion] + 4.2801e-07 prot_Q6C8C6 [cytoplasm] + 4.2801e-07 prot_Q6C3M8 [cytoplasm] + 4.2801e-07 prot_Q6C5L8 [cytoplasm] → carbon dioxide [mitochondrion] + S(8)-succinyldihydrolipoamide [mitochondrion]. oxoglutarate dehydrogenase (lipoamide) (No1), encoded by YALI0E16929g and YALI0D20768g and YALI0E33517g.
- coenzyme A [mitochondrion] + S(8)-succinyldihydrolipoamide [mitochondrion] + 3.0899e-07 prot_Q6C8C6 [cytoplasm] + 3.0899e-07 prot_Q6C3M8 [cytoplasm] + 3.0899e-07 prot_Q6C5L8 [cytoplasm] → dihydrolipoamide [mitochondrion] + succinyl-CoA [mitochondrion]. oxoglutarate dehydrogenase (dihydrolipoamide S-succinyltransferase) (No1), encoded by YALI0E16929g and YALI0D20768g and YALI0E33517g.
- ADP [mitochondrion] + phosphate [mitochondrion] + succinyl-CoA [mitochondrion] + 1.382e-06 prot_Q6C4S9 [cytoplasm] + 1.382e-06 prot_Q6CA97 [cytoplasm] → ATP [mitochondrion] + coenzyme A [mitochondrion] + succinate [mitochondrion]. succinate-CoA ligase (ADP-forming) (No1), encoded by YALI0D04741g and YALI0E24013g.
- H+ [mitochondrion] + L-glycine [mitochondrion] + lipoylprotein [mitochondrion] + 3.0899e-07 prot_Q6C340 [cytoplasm] + 3.0899e-07 prot_Q6C7J7 [cytoplasm] + 3.0899e-07 prot_Q6C8C6 [cytoplasm] + 3.0899e-07 prot_Q6CHE0 [cytoplasm] → carbon dioxide [mitochondrion] + S(8)-aminomethyldihydrolipoylprotein [mitochondrion]. glycine-cleavage complex (lipoylprotein) (No1), encoded by YALI0E00242g and YALI0F02849g and YALI0D20768g and YALI0A09856g.
- S(8)-aminomethyldihydrolipoylprotein [mitochondrion] + THF [mitochondrion] + 3.0899e-07 prot_Q6C340 [cytoplasm] + 3.0899e-07 prot_Q6C7J7 [cytoplasm] + 3.0899e-07 prot_Q6C8C6 [cytoplasm] + 3.0899e-07 prot_Q6CHE0 [cytoplasm] → 5,10-methylenetetrahydrofolate [mitochondrion] + ammonium [mitochondrion] + dihydrolipoylprotein [mitochondrion]. glycine-cleavage complex (lipoylprotein) (No1), encoded by YALI0E00242g and YALI0F02849g and YALI0D20768g and YALI0A09856g.
- dihydrolipoylprotein [mitochondrion] + NAD [mitochondrion] + 3.0899e-07 prot_Q6C340 [cytoplasm] + 3.0899e-07 prot_Q6C7J7 [cytoplasm] + 3.0899e-07 prot_Q6C8C6 [cytoplasm] + 3.0899e-07 prot_Q6CHE0 [cytoplasm] → H+ [mitochondrion] + lipoylprotein [mitochondrion] + NADH [mitochondrion]. glycine-cleavage complex (lipoylprotein) (No1), encoded by YALI0E00242g and YALI0F02849g and YALI0D20768g and YALI0A09856g.
- ATP [mitochondrion] + coenzyme A [mitochondrion] + itaconate [mitochondrion] + 4.7241e-06 prot_Q6C4S9 [cytoplasm] + 4.7241e-06 prot_Q6CA97 [cytoplasm] → ADP [mitochondrion] + itaconyl-CoA [mitochondrion] + phosphate [mitochondrion]. itaconate-CoA ligase (ADP-forming) (No1), encoded by YALI0D04741g and YALI0E24013g.
- ADP [mitochondrion] + itaconyl-CoA [mitochondrion] + phosphate [mitochondrion] + 1.2626e-05 prot_Q6C4S9 [cytoplasm] + 1.2626e-05 prot_Q6CA97 [cytoplasm] → ATP [mitochondrion] + coenzyme A [mitochondrion] + itaconate [mitochondrion]. itaconate-CoA ligase (ADP-forming) (reversible) (No1), encoded by YALI0D04741g and YALI0E24013g.

Genes: YALI0E18238g, YALI0E11099g, YALI0C11407g, YALI0E30591g, YALI0F05962g, YALI0F02497g, YALI0E00242g, YALI0F02849g, YALI0D20768g, YALI0A09856g, YALI0D04741g, YALI0E24013g, YALI0B08052g, YALI0C20251g, YALI0D07062g, YALI0D07634g, YALI0D08778g, YALI0D11616g, YALI0D12386g, YALI0F09097g, YALI0F24937g, YALI0E16929g, YALI0E33517g, YALI0E27005g, YALI0F20702g, YALI0B09845g, YALI0D23683g

Subsystem: Propanoate metabolism